Phyllobacterium_sp__MAG_01__testmultiplegenomes_RAST_fbamodel_SEED_model (TheMEMOLab/SalmonMicrobialGenomeAtlas_SMGA): Glycerophospholipid metabolism
Organism: Phyllobacterium sp.
3 reactions and 3 genes.
The model file names no subsystems; reactions are grouped by the subsystem or pathway that their identifiers have in BiGG, VMH, KEGG or MetaCyc, so a group may be only a fragment of its pathway.

1. sn-Glycero-3-phosphocholine glycerophosphohydrolase, EC 3.1.4.2, 3.1.4.46
   H2O + Glycerophosphocholine → H+ + Glycerol-3-phosphate + Choline  (cytosol_0)
   Genes: Phyllobacterium_sp._MAG_01__testmultiplegenomes.RAST.CDS.1900 or Phyllobacterium_sp._MAG_01__testmultiplegenomes.RAST.CDS.2696

2. sn-Glycerol-3-phosphate:(acceptor) 2-oxidoreductase, EC 1.1.5.3, 1.1.99.5
   FAD + H+ + Glycerol-3-phosphate ⇌ Glycerone-phosphate + FADH2  (cytosol_0)
   Genes: Phyllobacterium_sp._MAG_01__testmultiplegenomes.RAST.CDS.2654

3. sn-Glycero-3-phosphoethanolamine glycerophosphohydrolase, EC 3.1.4.2, 3.1.4.46
   H2O + Glycerophosphoethanolamine → H+ + Glycerol-3-phosphate + Aminoethanol  (cytosol_0)
   Genes: Phyllobacterium_sp._MAG_01__testmultiplegenomes.RAST.CDS.1900 or Phyllobacterium_sp._MAG_01__testmultiplegenomes.RAST.CDS.2696